A KEGG organism pathway
Organism: Bradyrhizobium daqingense (Prokaryotes > Bacteria > Alphaproteobacteria > Bradyrhizobium)
Derived from the reference map by orthology, which does not show that the pathway is active here.
Only part of this genome's gene assignments is listed here.

## Genes
* metH (LPJ38_00485): 5-methyltetrahydrofolate--homocysteine methyltransferase [K00548; EC 2.1.1.13]
* LPJ38_27210: serine hydroxymethyltransferase [K00600; EC 2.1.2.1]

This pathway is Folate transport and metabolism - Bradyrhizobium daqingense.
KEGG pathway bdg04981
Class: Organismal Systems > Digestive system
